# Mlst8
Organism: Rattus norvegicus (translated from human by orthology)
Evidence: text mining, prediction, high-throughput screens or automatic expansion of pathway diagrams; not curated as such by hand
Identifier: A0A8I5ZL90

Text-mined or predicted regulation:
Transcription factors without a cited paper, each regulates transcription of Mlst8: A6JIQ4, Nrf1 [ENCODE-proximal]; E2f4, Ets1 [ARACNe-GTEx, PAZAR, DoRothEA confidence D]; Egr1, Esr1, Mitf, Tfap2c [PAZAR, DoRothEA confidence D]